Organism: Chenopodium quinoa
Source: MapMan bin assignment (PLAZA 5.0)

Genes assigned to this bin (2):
- AUR62015058
- LOC110701892 (nuclear pore complex protein NUP133-like)

MapMan bin: Protein translocation > nucleus > nucleocytoplasmic transport > nuclear pore complex (NPC) > outer ring > scaffold nucleoporin (NUP133)
Identifier: 23.5.1.1.1.3
Parent bin: Protein translocation > nucleus > nucleocytoplasmic transport > nuclear pore complex (NPC) > outer ring
